# Solute transport > porins

Organism: Brassica napus
Source: MapMan bin assignment (PLAZA 5.0)

Solute transport > porins > voltage-gated anion channel (VDAC) (31):
- A02p02860
- A02p44160
- A03p12800
- A03p32600
- A03p47600
- A05p44710
- A06p17860
- A06p32900
- A08p25880
- A09p09290
- A09p29900
- A10p14910
- A10p23760
- BNapus_Darmor_BZH_scaffold_119p00170
- BNapus_Darmor_BZH_scaffold_133p00180
- BNapus_Darmor_BZH_scaffold_97p00260
- C02p07480
- C02p64420
- C03p05720
- C03p14960
- C03p39690
- C03p59570
- C05p56920
- C06p51140
- C09p10880
- C09p26660
- C09p43700
- C09p49330
- C09p62050
- C09p62090
- C09p75290

Solute transport > porins > outer membrane porin (OEP21) (6):
A06p16800, A07p28510, A07p42030, C05p19360, C06p32060, C06p50600

Solute transport > porins > outer membrane porin (OEP23) (2):
- A06p33710
- C03p58600

Solute transport > porins > outer membrane porin (OEP24) (4):
- C02p43630
- C04p25100
- A02p27600
- A06p48130

Solute transport > porins > outer membrane porin (OEP37) (5):
A04p33140, A03p24610, C04p70840, C07p46620, C03p29340

Solute transport > porins > outer membrane porin (OEP40) (4):
- A04p02810
- A09p50810
- C04p34400
- C08p33560

Identifier: 24.4
Parent bin: Solute transport
Child terms with annotated genes: Solute transport > porins > voltage-gated anion channel (VDAC) (31); Solute transport > porins > outer membrane porin (OEP21) (6); Solute transport > porins > outer membrane porin (OEP23) (2); Solute transport > porins > outer membrane porin (OEP24) (4); Solute transport > porins > outer membrane porin (OEP37) (5); Solute transport > porins > outer membrane porin (OEP40) (4)
